D-ribose degradation in Pediococcus cellicola

Class: Carbohydrate metabolism. Proteins placed by automatic annotation (unreviewed entries).

Sub-pathway: D-ribose 5-phosphate from beta-D-ribopyranose
Step 2 of 2: ribokinase (EC 2.7.1.15). Genes: rbsK (IV80_GL001725, A0A0R2ILT3)
  D-ribose + ATP = D-ribose 5-phosphate + ADP + H(+) [RHEA:13697]
